Purine salvage in Ignavibacteriales bacterium

Genome GCA_015709675.1 (Other_Bacteria); 3 of 5 orthologous groups present.

- XapA, Purine nucleoside phosphorylase (COG0005; EC 2.4.2.1): HRU80_05935 (QOJ28435.1, 273 aa), HRU80_10885 (QOJ29358.1, 274 aa)
  (1) a purine D-ribonucleoside + phosphate = a purine nucleobase + alpha-D-ribose 1-phosphate. (2) a purine 2'-deoxy-D-ribonucleoside + phosphate = a purine nucleobase + 2-deoxy-alpha-D-ribose 1-phosphate
- Apt, Adenine/guanine phosphoribosyltransferases (COG0503; EC 2.4.2.7): HRU80_08600 (QOJ30499.1, 171 aa)
  AMP + diphosphate = 5-phospho-alpha-D-ribose 1-diphosphate + adenine
- HptA, Hypoxanthine-guanine phosphoribosyltransferase (COG0634; EC 2.4.2.8): HRU80_14355 (QOJ29983.1, 185 aa)
  IMP + diphosphate = hypoxanthine + 5-phospho-alpha-D-ribose 1-diphosphate
Not found in this genome: DeoD (COG0813), Hpt1 (COG2236)
